Organism: Salvia bowleyana
Source: MapMan bin assignment (PLAZA 5.0)

Genes assigned to this bin (2):
- SalBow2G2028
- SalBow5G0397

MapMan bin: Cell wall organisation > cutin and suberin > alkyl-hydrocinnamate biosynthesis > feruroyl-coenzyme A transferase
Identifier: 21.9.2.1
Parent bin: Cell wall organisation > cutin and suberin > alkyl-hydrocinnamate biosynthesis
